Phospholipid metabolism in Paracoccus haematequi

Class: Lipid metabolism. Proteins placed by automatic annotation (unreviewed entries).

Member: acyl phosphate:glycerol-3-phosphate acyltransferase (EC 2.3.1.275). Genes: plsY (PARHAE_00389, A0A3S4CGE5)
  an acyl phosphate + sn-glycerol 3-phosphate = a 1-acyl-sn-glycero-3-phosphate + phosphate [RHEA:34075]
Member: phosphate acyltransferase (EC 2.3.1.274). Genes: plsX (PARHAE_01199, A0A3S4ER00)
  a fatty acyl-[ACP] + phosphate = an acyl phosphate + holo-[ACP] [RHEA:42292]
